Organism: Halogeometricum borinquense DSM 11551. Proteins placed by automatic annotation (unreviewed entries).

Member: 7-carboxy-7-deazaguanine synthase (EC 4.3.99.3). Genes: queE (Hbor_14890, E4NTL1)
  6-carboxy-5,6,7,8-tetrahydropterin + H(+) = 7-carboxy-7-carbaguanine + NH4(+) [RHEA:27974]
Member: 7-cyano-7-deazaguanine synthase (EC 6.3.4.20). Genes: queC (Hbor_14900, E4NTL2)
  7-carboxy-7-carbaguanine + NH4(+) + 2 ATP = 7-cyano-7-carbaguanine + 2 AMP + 2 diphosphate + 2 H(+) [RHEA:27982]

Pathway: 7-cyano-7-deazaguanine biosynthesis (purine metabolism) in Halogeometricum borinquense DSM 11551.
